phaeogem Laminaria digitata MALE: L-tyrosine degradation III
Organism: Laminaria digitata
3 reactions and 54 genes.

reaction | equation | compartment | EC | gene rule | PMID
4-Hydroxyphenylethanol:NAD+ oxidoreductase | NADH + (4-hydroxyphenyl)acetaldehyde + H+ => 4-tyrosol + NAD+ | cytosol | - | (L_digitata_M_contig59918_3_1) or (L_digitata_M_contig76825_1_1 and L_digitata_M_contig106677_1_1 and L_digitata_M_contig103899_1_1 and L_digitata_M_contig105630_1_1 and L_digitata_M_contig119074_1_1 and L_digitata_M_contig116178_1_1 and L_digitata_M_contig70856_1_1) or (L_digitata_M_contig112905_2_1) or (L_digitata_M_contig144032_1_1) or (L_digitata_M_contig66299_3_1 and L_digitata_M_contig122429_1_1 and L_digitata_M_contig133139_1_1 and L_digitata_M_contig79776_2_1 and L_digitata_M_contig120042_1_1) or (L_digitata_M_contig45697_1_1 and L_digitata_M_contig124833_1_1 and L_digitata_M_contig124617_1_1 and L_digitata_M_contig71083_1_1 and L_digitata_M_contig111227_3_1 and L_digitata_M_contig25255_2_1 and L_digitata_M_contig54676_1_1 and L_digitata_M_contig25608_1_1 and L_digitata_M_contig115440_1_1) or (L_digitata_M_contig10193_1_1) or (L_digitata_M_contig63978_1_1) | -
L-tyrosine:pyruvate aminotransferase | L-tyrosine + pyruvate <=> L-alanine + 3-(4-hydroxyphenyl)pyruvate | cytosol | - | (L_digitata_M_contig37523_1_1) or (L_digitata_M_contig136437_1_1) | -
L-Tyrosine:2-oxoglutarate aminotransferase | L-tyrosine + 2-oxoglutarate <=> 3-(4-hydroxyphenyl)pyruvate + L-glutamate | cytosol | - | (L_digitata_M_contig54879_1_1) or (L_digitata_M_contig81158_1_1 and L_digitata_M_contig132623_1_1) or (L_digitata_M_contig26813_1_1 and L_digitata_M_contig85099_1_1 and L_digitata_M_contig51544_2_1) or (L_digitata_M_contig5866_1_1) or (L_digitata_M_contig59946_1_1) or (L_digitata_M_contig39728_1_1 and L_digitata_M_contig87295_1_1) or (L_digitata_M_contig54879_1_1 and L_digitata_M_contig39728_1_1 and L_digitata_M_contig87295_1_1) or (L_digitata_M_contig96765_1_1) or (L_digitata_M_contig102142_1_1 and L_digitata_M_contig26813_1_1 and L_digitata_M_contig85099_1_1 and L_digitata_M_contig51544_2_1) or (L_digitata_M_contig18297_1_2) or (L_digitata_M_contig105859_1_1) or (L_digitata_M_contig64707_1_1) or (L_digitata_M_contig58203_2_1) or (L_digitata_M_contig86477_1_1) or (L_digitata_M_contig148605_1_1 and L_digitata_M_contig102789_1_1) or (L_digitata_M_contig75078_1_1 and L_digitata_M_contig98306_1_1 and L_digitata_M_contig111982_2_1 and L_digitata_M_contig41324_1_1) or (L_digitata_M_contig107343_1_1) or (L_digitata_M_contig85689_1_1) or (L_digitata_M_contig126890_1_1) | -

Genes: L_digitata_M_contig59918_3_1, L_digitata_M_contig76825_1_1, L_digitata_M_contig106677_1_1, L_digitata_M_contig103899_1_1, L_digitata_M_contig105630_1_1, L_digitata_M_contig119074_1_1, L_digitata_M_contig116178_1_1, L_digitata_M_contig70856_1_1, L_digitata_M_contig112905_2_1, L_digitata_M_contig144032_1_1, L_digitata_M_contig66299_3_1, L_digitata_M_contig122429_1_1, L_digitata_M_contig133139_1_1, L_digitata_M_contig79776_2_1, L_digitata_M_contig120042_1_1, L_digitata_M_contig45697_1_1, L_digitata_M_contig124833_1_1, L_digitata_M_contig124617_1_1, L_digitata_M_contig71083_1_1, L_digitata_M_contig111227_3_1, L_digitata_M_contig25255_2_1, L_digitata_M_contig54676_1_1, L_digitata_M_contig25608_1_1, L_digitata_M_contig115440_1_1, L_digitata_M_contig10193_1_1, L_digitata_M_contig63978_1_1, L_digitata_M_contig37523_1_1, L_digitata_M_contig136437_1_1, L_digitata_M_contig54879_1_1, L_digitata_M_contig81158_1_1, L_digitata_M_contig132623_1_1, L_digitata_M_contig26813_1_1, L_digitata_M_contig85099_1_1, L_digitata_M_contig51544_2_1, L_digitata_M_contig5866_1_1, L_digitata_M_contig59946_1_1, L_digitata_M_contig39728_1_1, L_digitata_M_contig87295_1_1, L_digitata_M_contig96765_1_1, L_digitata_M_contig102142_1_1, L_digitata_M_contig18297_1_2, L_digitata_M_contig105859_1_1, L_digitata_M_contig64707_1_1, L_digitata_M_contig58203_2_1, L_digitata_M_contig86477_1_1, L_digitata_M_contig148605_1_1, L_digitata_M_contig102789_1_1, L_digitata_M_contig75078_1_1, L_digitata_M_contig98306_1_1, L_digitata_M_contig111982_2_1, L_digitata_M_contig41324_1_1, L_digitata_M_contig107343_1_1, L_digitata_M_contig85689_1_1, L_digitata_M_contig126890_1_1